GDP-alpha-D-mannose biosynthesis in Agrocybe pediades

Class: Nucleotide-sugar biosynthesis. Proteins placed by automatic annotation (unreviewed entries).

Sub-pathway: alpha-D-mannose 1-phosphate from D-fructose 6-phosphate
Step 1 of 2: mannose-6-phosphate isomerase (EC 5.3.1.8). Genes: D9613_007299 (A0A8H4QH21), D9613_007303 (A0A8H4QHM6)
  D-mannose 6-phosphate = D-fructose 6-phosphate [RHEA:12356]
Step 2 of 2: phosphomannomutase (EC 5.4.2.8). Genes: D9613_006735 (A0A8H4QH15)
  alpha-D-mannose 1-phosphate = D-mannose 6-phosphate [RHEA:11140]
